# Protein export - Tenacibaculum polynesiense
KEGG pathway tpoy03060
Organism: Tenacibaculum polynesiense (Prokaryotes > Bacteria > Bacteroidota > Tenacibaculum)
Derived from the reference map by orthology, which does not show that the pathway is active here.
Only part of this genome's gene assignments is listed here.
Class: Genetic Information Processing > Folding, sorting and degradation

Genes
* secG (T19A14A_3210): preprotein translocase subunit SecG [K03075]
* secY (T19A14A_1075): preprotein translocase subunit SecY [K03076]
* lspA (T19A14A_3284): signal peptidase II [K03101; EC 3.4.23.36]
* ffh (T19A14A_1831): signal recognition particle subunit SRP54 [K03106; EC 3.6.5.4]
* ftsY (T19A14A_1108): fused signal recognition particle receptor [K03110]
* tatA (T19A14A_0091): sec-independent protein translocase protein TatA [K03116]
* tatA (T19A14A_0454): sec-independent protein translocase protein TatA [K03116]
* tatC (T19A14A_2133): sec-independent protein translocase protein TatC [K03118]
* yidC (T19A14A_2562): YidC/Oxa1 family membrane protein insertase [K03217]
* secD-secF (T19A14A_0588): SecD/SecF fusion protein [K12257]
